Organism: Chryseobacterium defluvii. Proteins placed by automatic annotation (unreviewed entries).

Sub-pathway: protoheme from protoporphyrin-IX
Step 1 of 1: protoporphyrin ferrochelatase (EC 4.98.1.1); coproporphyrin ferrochelatase (EC 4.99.1.9). Genes: hemH (BCF58_0411, A0A495SNA3), hemH (HNP38_001612, A0A840KFQ6)
  heme b + 2 H(+) = protoporphyrin IX + Fe(2+) [RHEA:22584]
  Fe-coproporphyrin III + 2 H(+) = coproporphyrin III + Fe(2+) [RHEA:49572]

Pathway: protoheme biosynthesis (porphyrin-containing compound metabolism) in Chryseobacterium defluvii.
